L-proline biosynthesis in Hyphomonas chukchiensis

Class: Amino-acid biosynthesis. Proteins placed by automatic annotation (unreviewed entries).

Sub-pathway: L-glutamate 5-semialdehyde from L-glutamate
Step 1 of 2: glutamate 5-kinase (EC 2.7.2.11). Genes: proB (HY30_09945, A0A062U8J9), proB (HY30_09395, A0A062UEC7)
  L-glutamate + ATP = L-glutamyl 5-phosphate + ADP [RHEA:14877]
Step 2 of 2: glutamate-5-semialdehyde dehydrogenase (EC 1.2.1.41). Genes: proA (HY30_02590, A0A062USN9)
  L-glutamate 5-semialdehyde + phosphate + NADP(+) = L-glutamyl 5-phosphate + NADPH + H(+) [RHEA:19541]

Sub-pathway: L-proline from L-glutamate 5-semialdehyde
Step 1 of 1: pyrroline-5-carboxylate reductase (EC 1.5.1.2). Genes: proC (HY30_09390, A0A062UD05)
  L-proline + NAD(+) = (S)-1-pyrroline-5-carboxylate + NADH + 2 H(+) [RHEA:14105]
  L-proline + NADP(+) = (S)-1-pyrroline-5-carboxylate + NADPH + 2 H(+) [RHEA:14109]
Step 1 of 1: pyrroline-5-carboxylate reductase (EC 1.5.1.2). Genes: proC (HY30_10810, A0A062TZG0)
  L-proline + NADP(+) = (S)-1-pyrroline-5-carboxylate + NADPH + 2 H(+) [RHEA:14109]
  L-proline + NAD(+) = (S)-1-pyrroline-5-carboxylate + NADH + 2 H(+) [RHEA:14105]
